Lipoate biosynthesis in Yinghuangia ASG 101

Genome GCF_021165735.1 (Actinomycetota); 2 of 3 orthologous groups present.

- LipA, Lipoate synthase (COG0320; EC 2.8.1.8): LO772_RS24065 (WP_231774111.1, 327 aa)
- LipB, Lipoate-protein ligase B (COG0321; EC 2.3.1.181): LO772_RS24070 (WP_231774112.1, 266 aa)
Not found in this genome: LplA (COG0095)
